Organism: Homo sapiens
Modification: phosphorylation
Evidence: text mining, prediction, high-throughput screens or automatic expansion of pathway diagrams; not curated as such by hand; the effect may be indirect

Proteins and sites reported downstream:
1. CHEK1: Ser345 [REACH; PMID 25375241]
2. CHEK2: Ser33 [REACH; PMID 25375241]; Thr68 [REACH; PMID 25375241]
3. RPA2: Ser33 [REACH; PMID 25375241]

Upstream protein: RRM1
Protein name: Ribonucleoside-diphosphate reductase large subunit